# Nitrogen metabolism - Bacillus toyonensis
KEGG pathway bty00910
Organism: Bacillus toyonensis (Prokaryotes > Bacteria > Bacilli > Bacillus)
The steps and any description are KEGG's general ones. This genome's genes are matched to them by orthology.
Class: Metabolism > Energy metabolism

[Assimilatory nitrate reduction, nitrate => ammonia (module M00531, partly present)]
1. Nitrate <=> Nitrite. Nitrite + Acceptor + H2O <=> Nitrate + Reduced acceptor (R00798, EC 1.7.99.-). Catalysed by nitrate reductase / nitrite oxidoreductase, alpha subunit: Btoyo_4697; nitrate reductase / nitrite oxidoreductase, beta subunit: Btoyo_4698; nitrate reductase gamma subunit: Btoyo_4700.
2. Nitrite => Ammonia. Ammonia + 2 H2O + 6 Oxidized ferredoxin <=> Nitrite + 6 Reduced ferredoxin + 6 H+ (R00790, EC 1.7.7.1). Catalysed by ferredoxin-nitrite reductase: Btoyo_4065. Alternatively: Ammonia + 3 NAD+ + 2 H2O <=> Nitrite + 3 NADH + 3 H+ (R00787, EC 1.7.1.4). Catalysed by nitrite reductase [NAD(P)H] small subunit: Btoyo_4712; nitrite reductase [NAD(P)H] large subunit: Btoyo_4713. Alternatively: Ammonia + 3 NADP+ + 2 H2O <=> Nitrite + 3 NADPH + 3 H+ (R00789, EC 1.7.1.4). Catalysed by nitrite reductase [NAD(P)H] small subunit: Btoyo_4712; nitrite reductase [NAD(P)H] large subunit: Btoyo_4713.

[Further reactions]
Nitrate => Nitrite. Nitrate + Hydroquinone <=> Nitrite + Quinone + H2O (R09497, EC 1.7.5.1). Catalysed by nitrate reductase / nitrite oxidoreductase, alpha subunit: Btoyo_4697; nitrate reductase / nitrite oxidoreductase, beta subunit: Btoyo_4698; nitrate reductase gamma subunit: Btoyo_4700.
Carbamoyl phosphate => Carbamate. ATP + Carbamate <=> ADP + Carbamoyl phosphate (R01395, EC 2.7.2.2). Catalysed by carbamate kinase: Btoyo_3089.
Ammonia => L-Glutamine. ATP + L-Glutamate + Ammonia <=> ADP + Orthophosphate + L-Glutamine (R00253, EC 6.3.1.2). Catalysed by glutamine synthetase: Btoyo_0933.
L-Glutamate <=> Ammonia. L-Glutamate + NAD+ + H2O <=> 2-Oxoglutarate + Ammonia + NADH + H+ (R00243, EC 1.4.1.2). Catalysed by glutamate dehydrogenase: Btoyo_3993, Btoyo_4129.
L-Glutamate <=> Ammonia. L-Glutamate + NADP+ + H2O <=> 2-Oxoglutarate + Ammonia + NADPH + H+ (R00248, EC 1.4.1.13). Catalysed by glutamate synthase (NADPH) large chain: Btoyo_3191.
L-Glutamine => L-Glutamate. 2 L-Glutamate + NADP+ <=> L-Glutamine + 2-Oxoglutarate + NADPH + H+ (R00114, EC 1.4.1.13). Catalysed by glutamate synthase (NADPH) large chain: Btoyo_3191.
CO2 => HCO3-. HCO3- + H+ <=> CO2 + H2O (R10092, EC 4.2.1.1). Catalysed by carbonic anhydrase: Btoyo_2035, Btoyo_2320; carbonic anhydrase: Btoyo_1996.
HCO3- + Cyanate => Carbamate. Cyanate + H+ + HCO3- <=> CO2 + Carbamate (R03546, EC 4.2.1.104). Catalysed by cyanate lyase: Btoyo_2321.
Hydroxylamine => Ammonia. Ammonia + NAD+ + H2O <=> Hydroxylamine + NADH + H+ (R00143, EC 1.7.99.1). Catalysed by hydroxylamine reductase: Btoyo_0654.
2-Nitropropane => Nitrite. Ethylnitronate + Oxygen + Reduced FMN <=> Acetaldehyde + Nitrite + FMN + H2O (R00025, EC 1.13.12.16). Catalysed by nitronate monooxygenase: Btoyo_4012.
Formamide => Ammonia + Formate. Formamide + H2O <=> Formate + Ammonia (R00524, EC 3.5.1.49). Catalysed by formamidase: Btoyo_1185.

[Other genes on the map]
Btoyo_4707: Nitrate/nitrite transporter [K02575]
